L-leucine degradation in Mus caroli

Class: Amino-acid degradation. Proteins placed by automatic annotation (unreviewed entries).

Sub-pathway: (S)-3-hydroxy-3-methylglutaryl-CoA from 3-isovaleryl-CoA
Step 1 of 3: isovaleryl-CoA dehydrogenase (EC 1.3.8.4); short-chain acyl-CoA dehydrogenase (EC 1.3.8.1). Genes: Ivd (A0A6P7QTU0)
  3-methylbutanoyl-CoA + oxidized [electron-transfer flavoprotein] + H(+) = 3-methylbut-2-enoyl-CoA + reduced [electron-transfer flavoprotein] [RHEA:12276]
  hexanoyl-CoA + oxidized [electron-transfer flavoprotein] + H(+) = (2E)-hexenoyl-CoA + reduced [electron-transfer flavoprotein] [RHEA:43464]
  pentanoyl-CoA + oxidized [electron-transfer flavoprotein] + H(+) = (2E)-pentenoyl-CoA + reduced [electron-transfer flavoprotein] [RHEA:43456]
  butanoyl-CoA + oxidized [electron-transfer flavoprotein] + H(+) = (2E)-butenoyl-CoA + reduced [electron-transfer flavoprotein] [RHEA:24004]
Step 2 of 3: methylcrotonoyl-CoA carboxylase (EC 6.4.1.4). Genes: Mccc2 (A0A6P7QH56)
  3-methylbut-2-enoyl-CoA + hydrogencarbonate + ATP = 3-methyl-(2E)-glutaconyl-CoA + ADP + phosphate + H(+) [RHEA:13589]
